A KEGG organism pathway
Organism: Erwinia persicina (Prokaryotes > Bacteria > Enterobacteria > Erwinia)
The steps and any description are KEGG's general ones. This genome's genes are matched to them by orthology.

## Genes
- rpoB (CI789_17340): DNA-directed RNA polymerase subunit beta [K03043; EC 2.7.7.6]
- rpoC (CI789_17335): DNA-directed RNA polymerase subunit beta' [K03046; EC 2.7.7.6]
- CI789_20600: DNA-directed RNA polymerase subunit alpha [K03040; EC 2.7.7.6]
- CI789_18420: DNA-directed RNA polymerase subunit omega [K03060; EC 2.7.7.6]

Name of this pathway: RNA polymerase - Erwinia persicina
KEGG pathway epe03020
Class: Genetic Information Processing > Transcription
